# Vesicle trafficking > exocytic trafficking > Exocyst complex > component SEC5

Organism: Setaria italica
Source: MapMan bin assignment (PLAZA 5.0)

Genes assigned to this bin (1):
- Seita.7G096300

Identifier: 22.5.1.3
Parent bin: Vesicle trafficking > exocytic trafficking > Exocyst complex
